Lysine biosynthesis II

Organism: Citrullus lanatus
Source: Plant Reactome R-CLA-1119283; GO: obsolete L-lysine biosynthetic process via diaminopimelate and L-2-acetamido-6-oxoheptanedioate (GO:0033360)

Inferred computationally, by protein orthology, from the curated rice pathway; names of forms and residue numbers follow that pathway's proteins.

Part of: Amino acid biosynthesis

Steps in order:

1. aspartate kinase
Reaction: L-Asp + ATP → L-aspartyl-4-phosphate + ADP
Compartment: cytosol
Catalysed by: Cla005922, aspartate kinase activity (EC 2.7.2.4)
Where:
  L-Asp = L-aspartate(1-)
  L-aspartyl-4-phosphate = 4-phospho-L-aspartic acid
Leads to: step 2
Leads on, in another pathway, to: aspartate-semialdehyde dehydrogenase plastidic (in Lysine biosynthesis VI)

2. aspartate-semialdehyde dehydrogenase
Reaction: L-aspartyl-4-phosphate + NADPH + H+ → L-aspartate-semialdehyde + NADP+ + Pi
Compartment: cytosol
Catalysed by: aspartate-semialdehyde dehydrogenase, aspartate-semialdehyde dehydrogenase (NADP+) activity (EC 1.2.1.11)
Where:
  L-aspartate-semialdehyde = L-aspartic 4-semialdehyde
  aspartate-semialdehyde dehydrogenase = any of Cla010271, Cla002202
Leads to: step 3
Leads on, in another pathway, to: homoserine dehydrogenase (in Homoserine biosynthesis)

3. dihydrodipicolinate synthase
Reaction: L-aspartate-semialdehyde + PYR → L-2,3-dihydrodipicolinate + 2 H2O
Compartment: cytosol
Catalysed by: Cla021297, 4-hydroxy-tetrahydrodipicolinate synthase activity (EC 4.3.3.7)
Where:
  PYR = pyruvate
  L-2,3-dihydrodipicolinate = (S)-2,3-dihydrodipicolinic acid
Leads to: step 4
Leads on, in another pathway, to: dihydrodipicolinate reductase plastidic (in Lysine biosynthesis VI)

4. dihydrodipicolinate reductase
Reaction: L-2,3-dihydrodipicolinate + NAD(P)H + H+ → tetrahydrodipicolinate + NAD(P)+
Compartment: cytosol
Catalysed by: dihydrodipicolinate reductase, 4-hydroxy-tetrahydrodipicolinate reductase activity (EC 1.17.1.8)
Where:
  NAD(P)H = any of NADH, NADPH
  tetrahydrodipicolinate = (S)-2,3,4,5-tetrahydrodipicolinate(2-)
  NAD(P)+ = any of NAD+, NADP+
  dihydrodipicolinate reductase = any of Cla006207, Cla010271, Cla016328, Homologues of uncharacterized protein ycf39 (LOC_OS08G44000.1), Homologues of glyceraldehyde-3-phosphate dehydrogenase (LOC_OS04G40950.1), Homologues of glyceraldehyde-3-phosphate dehydrogenase (LOC_OS08G03290.1)
  Homologues of uncharacterized protein ycf39 (LOC_OS08G44000.1) = any of Cla006895, Cla021704
  Homologues of glyceraldehyde-3-phosphate dehydrogenase (LOC_OS04G40950.1) = any of Cla002597, Cla002598, Cla006530, Cla005489, Cla013454
  Homologues of glyceraldehyde-3-phosphate dehydrogenase (LOC_OS08G03290.1) = any of Cla002597, Cla002598, Cla006530, Cla005489, Cla013454
Leads on, in another pathway, to: diaminopimelate aminotransferase plastidic (in Lysine biosynthesis VI)

5. diaminopimelate epimerase
Reaction: L,L-diaminopimelate → meso-diaminopimelate
Compartment: cytosol
Catalysed by: Cla018237, diaminopimelate epimerase activity (EC 5.1.1.7)
Where:
  L,L-diaminopimelate = LL-2,6-diaminopimelic acid
  meso-diaminopimelate = meso-2,6-diaminopimelic acid
Leads to: step 6
Leads on, in another pathway, to: diaminopimelate decarboxylase plastidic (in Lysine biosynthesis VI)

6. diaminopimelate decarboxylase
Reaction: meso-diaminopimelate → CO2 + L-Lys
Compartment: cytosol
Catalysed by: Homologues of pyridoxal-dependent decarboxylase protein (LOC_OS02G24354.1), diaminopimelate decarboxylase activity (EC 4.1.1.20)
Where:
  L-Lys = L-lysinium(1+)
  Homologues of pyridoxal-dependent decarboxylase protein (LOC_OS02G24354.1) = any of Cla022392, Cla016578, Cla022391

Participating genes (17): Cla002202, Cla002597, Cla002598, Cla005489, Cla005922, Cla006207, Cla006530, Cla006895, Cla010271, Cla013454, Cla016328, Cla016578, Cla018237, Cla021297, Cla021704, Cla022391, Cla022392